UDP-alpha-D-glucuronate biosynthesis in Amorphotheca resinae ATCC 22711

Class: Nucleotide-sugar biosynthesis. Proteins placed by automatic annotation (unreviewed entries).

Sub-pathway: UDP-alpha-D-glucuronate from UDP-alpha-D-glucose
Step 1 of 1: UDP-glucose 6-dehydrogenase (EC 1.1.1.22). Genes: M430DRAFT_146463 (A0A2T3ARK4), M430DRAFT_140668 (A0A2T3AZH6)
  UDP-alpha-D-glucose + 2 NAD(+) + H2O = UDP-alpha-D-glucuronate + 2 NADH + 3 H(+) [RHEA:23596]
